XMP biosynthesis via de novo pathway in Roseospira goensis

Class: Purine metabolism. Proteins placed by automatic annotation (unreviewed entries).

Sub-pathway: XMP from IMP
Step 1 of 1: IMP dehydrogenase (EC 1.1.1.205). Genes: guaB (GGD88_000504, A0A7W6RX13)
  IMP + NAD(+) + H2O = XMP + NADH + H(+) [RHEA:11708]
